Organism: Coprobacillus cateniformis. Proteins placed by automatic annotation (unreviewed entries).

Other members. Genes: HMPREF9488_00214 (E7G626)

Pathway: alginate biosynthesis (glycan biosynthesis) in Coprobacillus cateniformis.
